Organism: Chondrus crispus
Source: MapMan bin assignment (Mercator4 X4, Ensembl Plants 39)

SOS (Salt Overly Sensitive) signalling pathway (2):
- CHC_T00004634001 (hypothetical protein)
- CHC_T00007472001 (hypothetical protein)

MapMan bin: External stimuli response > salinity
Identifier: 26.5
Parent bin: External stimuli response
Child terms with annotated genes: External stimuli response > salinity > SOS (Salt Overly Sensitive) signalling pathway (2)
